Protein ubiquitination in Rhinopithecus bieti

Class: Protein modification. Proteins placed by automatic annotation (unreviewed entries).

Member: non-specific serine/threonine protein kinase (EC 2.7.11.1). Genes: ENSRBIG00000037175.1 (A0A2K6LT37)
  L-seryl-[protein] + ATP = O-phospho-L-seryl-[protein] + ADP + H(+) [RHEA:17989]
  L-threonyl-[protein] + ATP = O-phospho-L-threonyl-[protein] + ADP + H(+) [RHEA:46608]
Member: small monomeric GTPase (EC 3.6.5.2). Genes: ENSRBIG00000015011.1 (A0A2K6JVW3), ENSRBIG00000043523.1 (A0AAJ7GNN0)
  GTP + H2O = GDP + phosphate + H(+) [RHEA:19669]
Member: non-specific serine/threonine protein kinase (EC 2.7.11.1). Genes: ENSRBIG00000037175.1 (A0A2K6LT32)
  L-threonyl-[protein] + ATP = O-phospho-L-threonyl-[protein] + ADP + H(+) [RHEA:46608]
  L-seryl-[protein] + ATP = O-phospho-L-seryl-[protein] + ADP + H(+) [RHEA:17989]
Other members. Genes: ENSRBIG00000000493.1 (A0A2K6JM86), ENSRBIG00000002899.1 (A0A2K6JNN3), ENSRBIG00000004006.1 (A0A2K6JP28), ENSRBIG00000005015.1 (A0A2K6JPL2), ENSRBIG00000005795.1 (A0A2K6JPY9), ENSRBIG00000006448.1 (A0A2K6JQE3), ENSRBIG00000006588.1 (A0A2K6JQI0), ENSRBIG00000006879.1 (A0A2K6JQN7), ENSRBIG00000010428.1 (A0A2K6JSV6), ENSRBIG00000010955.1 (A0A2K6JT31), ENSRBIG00000014027.1 (A0A2K6JVM2), ENSRBIG00000017409.1 (A0A2K6JXB8), ENSRBIG00000017974.1 (A0A2K6JXT5), RNF8 (A0A2K6JYA3), ENSRBIG00000019670.1 (A0A2K6JZ04), ENSRBIG00000022038.1 (A0A2K6K0L8), ENSRBIG00000021821.1 (A0A2K6K0Q7), ENSRBIG00000023013.1 (A0A2K6K1F2), ENSRBIG00000023227.1 (A0A2K6K1X1), ENSRBIG00000025110.1 (A0A2K6K3F3), ENSRBIG00000026643.1 (A0A2K6K5D1), ENSRBIG00000027258.1 (A0A2K6K6R3), ENSRBIG00000027242.1 (A0A2K6K6R7), ENSRBIG00000027267.1 (A0A2K6K713), ENSRBIG00000027594.1 (A0A2K6K8A3), ENSRBIG00000027680.1 (A0A2K6K8C3), ENSRBIG00000028031.1 (A0A2K6KAK0), ENSRBIG00000028261.1 (A0A2K6KBW1), ENSRBIG00000028401.1 (A0A2K6KCM6), ENSRBIG00000028438.1 (A0A2K6KDT6), ENSRBIG00000028650.1 (A0A2K6KE87), ENSRBIG00000028666.1 (A0A2K6KEA4), ENSRBIG00000028885.1 (A0A2K6KFZ7), ENSRBIG00000028962.1 (A0A2K6KG20), ENSRBIG00000029096.1 (A0A2K6KH79), ENSRBIG00000029191.1 (A0A2K6KHG4), ENSRBIG00000029212.1 (A0A2K6KHJ7), ENSRBIG00000029232.1 (A0A2K6KHN5), ENSRBIG00000029318.1 (A0A2K6KI72), ENSRBIG00000029787.1 (A0A2K6KL05), ENSRBIG00000030479.1 (A0A2K6KP35), ENSRBIG00000030502.1 (A0A2K6KP47), ENSRBIG00000029940.1 (A0A2K6KPS5), ENSRBIG00000030856.1 (A0A2K6KQP6), ENSRBIG00000031715.1 (A0A2K6KVT7), ENSRBIG00000031716.1 (A0A2K6KVZ5), ENSRBIG00000031978.1 (A0A2K6KWX7), ENSRBIG00000032300.1 (A0A2K6KZ40), ENSRBIG00000032446.1 (A0A2K6KZX3), ENSRBIG00000032464.1 (A0A2K6L029), ENSRBIG00000032616.1 (A0A2K6L115), ENSRBIG00000032562.1 (A0A2K6L149), ENSRBIG00000032632.1 (A0A2K6L156), ENSRBIG00000032771.1 (A0A2K6L1Y9), ENSRBIG00000032879.1 (A0A2K6L2H6), ENSRBIG00000032986.1 (A0A2K6L383), ENSRBIG00000033093.1 (A0A2K6L3W0), ENSRBIG00000033212.1 (A0A2K6L4L1), ENSRBIG00000033288.1 (A0A2K6L500), ENSRBIG00000033324.1 (A0A2K6L563), ENSRBIG00000033357.1 (A0A2K6L5C7), ENSRBIG00000033386.1 (A0A2K6L5J9), ENSRBIG00000033450.1 (A0A2K6L5Z9), ENSRBIG00000033574.1 (A0A2K6L6J6), ENSRBIG00000033592.1 (A0A2K6L6S4), ENSRBIG00000033611.1 (A0A2K6L717), ENSRBIG00000033673.1 (A0A2K6L733), ENSRBIG00000034014.1 (A0A2K6L953), ENSRBIG00000034047.1 (A0A2K6L9D8), ENSRBIG00000034239.1 (A0A2K6LAF8), ENSRBIG00000034422.1 (A0A2K6LBK5), ENSRBIG00000034555.1 (A0A2K6LC81), ENSRBIG00000034737.1 (A0A2K6LDF6), ENSRBIG00000034832.1 (A0A2K6LDZ5), ENSRBIG00000034893.1 (A0A2K6LEG2), ENSRBIG00000035104.1 (A0A2K6LFN4), ENSRBIG00000035128.1 (A0A2K6LFR3), ENSRBIG00000035136.1 (A0A2K6LFV1), ENSRBIG00000035536.1 (A0A2K6LI80), ENSRBIG00000035604.1 (A0A2K6LIK3), ENSRBIG00000035646.1 (A0A2K6LIV5), ENSRBIG00000035729.1 (A0A2K6LJ98), ENSRBIG00000035774.1 (A0A2K6LJM2), ENSRBIG00000035796.1 (A0A2K6LJR2), ENSRBIG00000035845.1 (A0A2K6LK17), ENSRBIG00000035905.1 (A0A2K6LKG9), ENSRBIG00000035908.1 (A0A2K6LKJ5), ENSRBIG00000035937.1 (A0A2K6LKK5), ENSRBIG00000036002.1 (A0A2K6LL20), ENSRBIG00000036157.1 (A0A2K6LLW9), ENSRBIG00000036211.1 (A0A2K6LM52), ENSRBIG00000036239.1 (A0A2K6LMD6), ENSRBIG00000036672.1 (A0A2K6LQ89), ENSRBIG00000037000.1 (A0A2K6LRU4), ENSRBIG00000037072.1 (A0A2K6LSB1), ENSRBIG00000037151.1 (A0A2K6LSQ9), ENSRBIG00000037290.1 (A0A2K6LTL8), ENSRBIG00000037314.1 (A0A2K6LTP5), ENSRBIG00000037533.1 (A0A2K6LV08), ENSRBIG00000037432.1 (A0A2K6LVA0), ENSRBIG00000037681.1 (A0A2K6LVR7), ENSRBIG00000037851.1 (A0A2K6LWQ5), ENSRBIG00000037903.1 (A0A2K6LWX7), ENSRBIG00000038474.1 (A0A2K6M073), ENSRBIG00000038821.1 (A0A2K6M2B1), ENSRBIG00000038853.1 (A0A2K6M2E4), ENSRBIG00000039045.1 (A0A2K6M3N2), ENSRBIG00000039033.1 (A0A2K6M3N9), ENSRBIG00000039083.1 (A0A2K6M3U6), RNF168 (A0A2K6M3W9), ENSRBIG00000039274.1 (A0A2K6M516), ENSRBIG00000039398.1 (A0A2K6M5V1), ENSRBIG00000039428.1 (A0A2K6M5W3), ENSRBIG00000039454.1 (A0A2K6M615), ENSRBIG00000039581.1 (A0A2K6M6U1), ENSRBIG00000039827.1 (A0A2K6M8G1), ENSRBIG00000039867.1 (A0A2K6M8N1), ENSRBIG00000039981.1 (A0A2K6M992), ENSRBIG00000039990.1 (A0A2K6M9B6), ENSRBIG00000040013.1 (A0A2K6M9G9), ENSRBIG00000040076.1 (A0A2K6M9Y8), ENSRBIG00000040080.1 (A0A2K6M9Z5), ENSRBIG00000040247.1 (A0A2K6MBB5), ENSRBIG00000040404.1 (A0A2K6MC15), ENSRBIG00000040420.1 (A0A2K6MC25), ENSRBIG00000040451.1 (A0A2K6MCN5), ENSRBIG00000040653.1 (A0A2K6MDM7), ENSRBIG00000040776.1 (A0A2K6MEA4), ENSRBIG00000040809.1 (A0A2K6MEL8), ENSRBIG00000040964.1 (A0A2K6MFP5), ENSRBIG00000041014.1 (A0A2K6MFX6), ENSRBIG00000041051.1 (A0A2K6MG42), ENSRBIG00000041045.1 (A0A2K6MG52), ENSRBIG00000041448.1 (A0A2K6MIL6), ENSRBIG00000041769.1 (A0A2K6MKH6), ENSRBIG00000041647.1 (A0A2K6MKQ7), ENSRBIG00000041863.1 (A0A2K6ML57), ENSRBIG00000041901.1 (A0A2K6MLD6), ENSRBIG00000041960.1 (A0A2K6MLT5), ENSRBIG00000041975.1 (A0A2K6MLV6), ENSRBIG00000042053.1 (A0A2K6MM92), ENSRBIG00000042186.1 (A0A2K6MN46), ENSRBIG00000041630.1 (A0A2K6MNC3), ENSRBIG00000042217.1 (A0A2K6MNC4), ENSRBIG00000042318.1 (A0A2K6MP28), ENSRBIG00000042428.1 (A0A2K6MPR2), ENSRBIG00000042334.1 (A0A2K6MQ13), ENSRBIG00000042636.1 (A0A2K6MR16), ENSRBIG00000042909.1 (A0A2K6MSW5), ENSRBIG00000043191.1 (A0A2K6MUN1), ENSRBIG00000043196.1 (A0A2K6MUP0), ENSRBIG00000043292.1 (A0A2K6MVA2), ENSRBIG00000043359.1 (A0A2K6MVL3), ENSRBIG00000043367.1 (A0A2K6MVN5), ENSRBIG00000043401.1 (A0A2K6MVW3), ENSRBIG00000043429.1 (A0A2K6MW26), ENSRBIG00000043562.1 (A0A2K6MWX3), ENSRBIG00000043752.1 (A0A2K6MY26), ENSRBIG00000043872.1 (A0A2K6MYX8), ENSRBIG00000044104.1 (A0A2K6N0L2), ENSRBIG00000044173.1 (A0A2K6N163), ENSRBIG00000044343.1 (A0A2K6N226), ENSRBIG00000044424.1 (A0A2K6N2K3), ENSRBIG00000044600.1 (A0A2K6N3X8), ENSRBIG00000044618.1 (A0A2K6N404), ENSRBIG00000044668.1 (A0A2K6N4F1), ENSRBIG00000044921.1 (A0A2K6N6A2), ENSRBIG00000044963.1 (A0A2K6N6E6), ENSRBIG00000045017.1 (A0A2K6N6R5), ENSRBIG00000038566.1 (A0AAJ7DMZ7), ENSRBIG00000030426.1 (A0AAJ7GJK6), ENSRBIG00000022839.1 (A0AAJ7GM93), ENSRBIG00000027657.1 (A0AAJ7GPK2), ENSRBIG00000030184.1 (A0AAJ7H579), ENSRBIG00000041733.1 (A0AAJ7HXN4), ENSRBIG00000035790.1 (A0AAJ7IEB5), ENSRBIG00000025743.1 (A0AAJ7IKW8), ENSRBIG00000030271.1 (A0AAJ7M5M1), ENSRBIG00000020372.1 (A0AAJ7MG17)
